Lipopolysaccharide biosynthesis in Moraxella caprae

Class: Bacterial outer membrane biogenesis. Proteins placed by automatic annotation (unreviewed entries).

Member: 3-deoxy-8-phosphooctulonate synthase (EC 2.5.1.55). Genes: kdsA (NCTC12877_01536, A0A378QZV2)
  D-arabinose 5-phosphate + phosphoenolpyruvate + H2O = 3-deoxy-alpha-D-manno-2-octulosonate-8-phosphate + phosphate [RHEA:14053]
